Vitamin B2 metabolism in Gardnerella vaginalis 00703Bmash
Subsystem of AGORA2 Gardnerella vaginalis 00703Bmash, a genome-scale metabolic model of Gardnerella vaginalis 00703Bmash, version 2.01. It holds 4 reactions and 4 genes.
Reactions are grouped by the subsystem they have in other AGORA2 strains.

- 4 Fe2+ + 4 proton + O2 → 4 Fe3+ + 2 Water in the cytoplasm. Ferroxidase (EC 1.16.3.1), encoded by NG75_RS02850. MetaNetX MNXR2250.
- ATP + GTP → AMP + Guanosine 3-diphosphate 5-triphosphate + proton in the cytoplasm. GTP diphosphokinase (EC 2.7.6.5), encoded by NG75_RS00295 or NG75_RS00925. MetaNetX MNXR69192.
- ATP + Riboflavin → ADP + FMN + proton in the cytoplasm. Riboflavin Kinase (EC 2.7.1.26), encoded by NG75_RS01445 and NG75_RS01445. KEGG R00549; MetaNetX MNXR103429.
- ATP + FMN + proton → Flavin adenine dinucleotide oxidized + Diphosphate in the cytoplasm. FMN Adenylyltransferase (EC 2.7.7.2), encoded by NG75_RS01445 and NG75_RS01445. Rhea 17240; KEGG R00161; MetaNetX MNXR95501.

Genes: NG75_RS02850, NG75_RS01445, NG75_RS00295, NG75_RS00925